A KEGG organism pathway
Organism: Sulfonitrofixus jiaomeiensis (Prokaryotes > Bacteria > Campylobacterota > Sulfonitrofixus)
Projected from a reference pathway through KEGG orthologs, so not all of it need apply to this organism.
Only part of this genome's gene assignments is listed here.

Reaction sequence 1 (genes listed for only part of it)
1. GTP => Formamidopyrimidine nucleoside triphosphate. GTP + H2O <=> Formamidopyrimidine nucleoside triphosphate (R00428, EC 3.5.4.16). Catalysed by GTP cyclohydrolase IA: folE (WCY20_00695).
2. Formamidopyrimidine nucleoside triphosphate => 2,5-Diaminopyrimidine nucleoside triphosphate. Formamidopyrimidine nucleoside triphosphate + H2O <=> 2,5-Diaminopyrimidine nucleoside triphosphate + Formate (R05046, EC 3.5.4.16). Catalysed by GTP cyclohydrolase IA: folE.
3. 2,5-Diaminopyrimidine nucleoside triphosphate <=> 2,5-Diamino-6-(5'-triphosphoryl-3',4'-trihydroxy-2'-oxopentyl)-amino-4-oxopyrimidine (R05048, EC 3.5.4.16). Catalysed by GTP cyclohydrolase IA: folE.
4. 2,5-Diamino-6-(5'-triphosphoryl-3',4'-trihydroxy-2'-oxopentyl)-amino-4-oxopyrimidine => 7,8-Dihydroneopterin 3'-triphosphate. 7,8-Dihydroneopterin 3'-triphosphate + H2O <=> 2,5-Diamino-6-(5'-triphosphoryl-3',4'-trihydroxy-2'-oxopentyl)-amino-4-oxopyrimidine (R04639, EC 3.5.4.16). Catalysed by GTP cyclohydrolase IA: folE.
5. 7,8-Dihydroneopterin 3'-triphosphate => 6-Carboxy-5,6,7,8-tetrahydropterin. Reaction R09959.
6. 6-Carboxy-5,6,7,8-tetrahydropterin => 7-Carboxy-7-carbaguanine. 6-Carboxy-5,6,7,8-tetrahydropterin <=> 7-Carboxy-7-carbaguanine + Ammonia (R10002, EC 4.3.99.3). Catalysed by 7-carboxy-7-deazaguanine synthase: WCY20_01755.
7. 7-Carboxy-7-carbaguanine => 7-Cyano-7-carbaguanine. 2 ATP + Ammonia + 7-Carboxy-7-carbaguanine <=> 2 AMP + 2 Diphosphate + 7-Cyano-7-carbaguanine (R09978, EC 6.3.4.20). Catalysed by 7-cyano-7-deazaguanine synthase: queC (WCY20_07290).
8. 7-Cyano-7-carbaguanine => 7-Aminomethyl-7-carbaguanine. Reaction R07605.

Further reactions
- 6-(Hydroxymethyl)-7,8-dihydropterin => 6-Hydroxymethyl-7,8-dihydropterin diphosphate. ATP + 6-(Hydroxymethyl)-7,8-dihydropterin <=> AMP + 6-Hydroxymethyl-7,8-dihydropterin diphosphate (R03503, EC 2.7.6.3). Catalysed by 2-amino-4-hydroxy-6-hydroxymethyldihydropteridine diphosphokinase: folK (WCY20_03880).
- 6-(Hydroxymethyl)-7,8-dihydropterin => Dihydropteroate. 6-(Hydroxymethyl)-7,8-dihydropterin + 4-Aminobenzoate <=> Dihydropteroate + H2O (R03066, EC 2.5.1.15). Catalysed by dihydropteroate synthase: folP (WCY20_04150).
- 6-Hydroxymethyl-7,8-dihydropterin diphosphate => Dihydropteroate. 6-Hydroxymethyl-7,8-dihydropterin diphosphate + 4-Aminobenzoate <=> Diphosphate + Dihydropteroate (R03067, EC 2.5.1.15). Catalysed by dihydropteroate synthase: folP.
- GTP => 2,5-Diamino-6-(5-phospho-D-ribosylamino)pyrimidin-4(3H)-one. GTP + 4 H2O <=> Formate + 2,5-Diamino-6-(5-phospho-D-ribosylamino)pyrimidin-4(3H)-one + 2 Orthophosphate (R00425, EC 3.5.4.25). Catalysed by GTP cyclohydrolase II: ribA (WCY20_02335).
- GTP => (8S)-3',8-Cyclo-7,8-dihydroguanosine 5'-triphosphate. GTP + S-Adenosyl-L-methionine + Reduced acceptor <=> (8S)-3',8-Cyclo-7,8-dihydroguanosine 5'-triphosphate + 5'-Deoxyadenosine + L-Methionine + Acceptor (R09394, EC 4.1.99.22). Catalysed by GTP 3',8-cyclase: moaA (WCY20_01745).
- (8S)-3',8-Cyclo-7,8-dihydroguanosine 5'-triphosphate => Precursor Z. (8S)-3',8-Cyclo-7,8-dihydroguanosine 5'-triphosphate + H2O <=> Precursor Z + Diphosphate (R11372, EC 4.6.1.17). Catalysed by cyclic pyranopterin monophosphate synthase: moaC (WCY20_13805).
- Molybdopterin => Adenylated molybdopterin. ATP + Molybdopterin <=> Diphosphate + Adenylated molybdopterin (R09726, EC 2.7.7.75). Catalysed by molybdopterin adenylyltransferase: mog (WCY20_06785).

Name of this pathway: Folate biosynthesis - Sulfonitrofixus jiaomeiensis
KEGG pathway sji00790
Class: Metabolism > Metabolism of cofactors and vitamins

Modules complete in this genome
- PreQ1 biosynthesis, GTP => 7-Aminomethyl-7-deazaguanine (M00988)
